MapMan bin: Vesicle trafficking > exocytic trafficking > secretory vesicle trafficking > ECHIDNA-YIP trafficking complex > component ECHIDNA
Species: Magnolia biondii
Database: MapMan bin assignment (PLAZA 5.0)
Identifier: 22.5.3.2.1
Parent bin: Vesicle trafficking > exocytic trafficking > secretory vesicle trafficking > ECHIDNA-YIP trafficking complex

Genes assigned to this bin (2):
- MBI18_g27390_MAGBIO
- MBI19_g32688_MAGBIO
